Acetyl-CoA biosynthesis in Streptomyces bathyalis

Class: Metabolic intermediate biosynthesis. Proteins placed by automatic annotation (unreviewed entries).

Sub-pathway: acetyl-CoA from acetate
Step 1 of 2: acetate kinase (EC 2.7.2.1). Genes: ackA (G4Z16_08820, A0A7T1T4Y3)
  acetate + ATP = acetyl phosphate + ADP [RHEA:11352]
Step 2 of 2: phosphate acetyltransferase (EC 2.3.1.8). Genes: pta (G4Z16_08815, A0A7T1T4Y4)
  acetyl-CoA + phosphate = acetyl phosphate + CoA [RHEA:19521]
